# D-Amino acid metabolism - Treponema ruminis
KEGG pathway tri00470
Organism: Treponema ruminis (Prokaryotes > Bacteria > Spirochaetota > Treponema)
The steps and any description are KEGG's general ones. This genome's genes are matched to them by orthology.
Class: Metabolism > Metabolism of other amino acids

Reactions
  D-Ornithine <=> 5-Amino-2-oxopentanoic acid. D-Ornithine + 2-Oxo acid <=> 5-Amino-2-oxopentanoic acid + D-Amino acid (R02459, EC 2.6.1.21). Catalysed by D-alanine transaminase: DYE50_08690.
  D-Arginine <=> 5-Guanidino-2-oxopentanoate. D-Arginine + 2-Oxo acid <=> 5-Guanidino-2-oxopentanoate + D-Amino acid (R02924, EC 2.6.1.21). Catalysed by D-alanine transaminase: DYE50_08690.
  L-Alanine <=> D-Alanine (R00401, EC 5.1.1.1). Catalysed by alanine racemase: alr (DYE50_06755), alr (DYE50_08745).
  D-Alanine <=> Pyruvate. D-Alanine + 2-Oxoglutarate <=> Pyruvate + D-Glutamate (R01148, EC 2.6.1.21). Catalysed by D-alanine transaminase: DYE50_08690.
  D-Alanine => D-Alanyl-D-alanine. ATP + 2 D-Alanine <=> ADP + Orthophosphate + D-Alanyl-D-alanine (R01150, EC 6.3.2.4). Catalysed by D-alanine-D-alanine ligase: DYE50_01120.
  D-Alanine <=> Pyruvate. D-Amino acid + Pyruvate <=> 2-Oxo acid + D-Alanine (R01344, EC 2.6.1.21). Catalysed by D-alanine transaminase: DYE50_08690.
  L-Aspartate <=> D-Aspartate (R00491, EC 5.1.1.13). Catalysed by aspartate racemase: DYE50_06155.
  D-Glutamate => UDP-N-acetylmuramoyl-L-alanyl-D-glutamate. ATP + UDP-N-acetylmuramoyl-L-alanine + D-Glutamate <=> ADP + Orthophosphate + UDP-N-acetylmuramoyl-L-alanyl-D-glutamate (R02783, EC 6.3.2.9). Catalysed by UDP-N-acetylmuramoylalanine--D-glutamate ligase: murD (DYE50_01115).
  L-Glutamate <=> D-Glutamate (R00260, EC 5.1.1.3). Catalysed by glutamate racemase: murI (DYE50_09420).
  D-Phenylalanine <=> Phenylpyruvate. D-Phenylalanine + 2-Oxoglutarate <=> Phenylpyruvate + D-Glutamate (R01582, EC 2.6.1.21). Catalysed by D-alanine transaminase: DYE50_08690.
  meso-2,6-Diaminoheptanedioate => L-Lysine. meso-2,6-Diaminoheptanedioate <=> L-Lysine + CO2 (R00451, EC 4.1.1.20). Catalysed by diaminopimelate decarboxylase: lysA (DYE50_09505).
  D-Lysine => 6-Amino-2-oxohexanoate. D-Lysine + 2-Oxo acid <=> 6-Amino-2-oxohexanoate + D-Amino acid (R02851, EC 2.6.1.21). Catalysed by D-alanine transaminase: DYE50_08690.
